cellulose biosynthesis

Organism: Dianthus caryophyllus
Source: CarnationCyc enzyme list, placed on PMN pathways by enzyme name (computationally predicted pathway/genome database)

Identifier: PWY-1001
Pathway class: Primary Cell Wall; Polysaccharide Biosynthesis; Secondary Cell Wall
Evidence in the reference record: experimental

Summary (from the reference record of this pathway):
Cellulose is present universally in the cell walls of plants. It accounts for about 20% (by weight) of the primary cell walls and about 50% of the secondary cell walls. The primary structure of cellulose is a linear array of D-glucose joined by beta (1,4) glycosyl linkage. The biosynthesis of cellulose is catalyzed by the cellulose synthase enzyme complex which is visualized as rosettes located in the plasma membrane. It is proposed that each rosette is composed of six subunits, and each rosette subunit in turn is composed of 6 cellulose synthases. Each individual cellulose synthase catalyzes the formation of one glucan chain which then associates with neighbor chains of the same rosette to form cellulose microfibrils [PMID 12514238]. In Arabidopsis, at least six cellulose synthase genes were shown to be required in cellulose synthesis. CesA1, CesA3, and CesA6 are involved in cellulose biosynthesis in the primary walls. CesA4, CesA7, and CesA8 are involved in cellulose synthesis in the secondary walls. Mutant and mutant complementation analysis indicate that these isoforms of cellulose synthase are not functionally redundant. UDP-glucose channeled from sucrose degradation is the substrate for cellulose synthesis. It was hypothesized that cellulose synthesis needs a primer. Recent work in cotton has shown that sitosterol-beta-glucose can serve as a primer. UDP-glucose can be used to form sterol cellodextrins from sitosterol-beta-glucose, presumably catalyzed by a cellulose synthase [PMID 11778054]. In addition to cellulose synthase, endo-1,4-beta-glucanase is also required in cellulose biosynthesis. It is possibly involved in trimming off defective glucans from the growing microfibrils, or cleaving off the sitosterol-beta-glucose primer from the growing glucan chains [PMID 11351091].

Reactions in order:
1. UDP-α-D-glucose + cellulose => cellulose + UDP (EC 2.4.1.12; CELLULOSE-SYNTHASE-UDP-FORMING-RXN)
   enzyme: cellulose synthase, encoded by DCA16966, DCA37576, DCA43858, DCA29491, DCA3624, DCA44162, DCA44216, DCA44217, DCA44559, DCA39249, DCA45628, DCA1094, DCA7896, DCA8365, DCA32385, DCA47378, DCA23075, DCA23172, DCA33575, DCA42858, DCA42859, DCA42860, DCA4925, DCA43108

Genes (24): DCA16966, DCA37576, DCA43858, DCA29491, DCA3624, DCA44162, DCA44216, DCA44217, DCA44559, DCA39249, DCA45628, DCA1094, DCA7896, DCA8365, DCA32385, DCA47378, DCA23075, DCA23172, DCA33575, DCA42858, DCA42859, DCA42860, DCA4925, DCA43108
